Pathway: Citrate cycle (TCA cycle) - Flavobacterium cerinum
KEGG pathway fcu00020
Organism: Flavobacterium cerinum (Prokaryotes > Bacteria > Bacteroidota > Flavobacterium)
Derived from the reference map by orthology, which does not show that the pathway is active here.
Class: Metabolism > Carbohydrate metabolism

[Citrate cycle (TCA cycle, Krebs cycle) (module M00009, complete in this genome)]
1. Acetyl-CoA + Oxaloacetate <=> Citrate. Citrate + CoA <=> Acetyl-CoA + H2O + Oxaloacetate (R00351, EC 2.3.3.1). Catalysed by citrate synthase: NOX80_07290.
2. Citrate <=> Isocitrate. Citrate <=> cis-Aconitate + H2O (R01325, EC 4.2.1.3). Catalysed by aconitate hydratase A / 2-methylisocitrate dehydratase: NOX80_00055. Then: Isocitrate <=> cis-Aconitate + H2O (R01900, EC 4.2.1.3). Catalysed by aconitate hydratase A / 2-methylisocitrate dehydratase: NOX80_00055. Alternatively: Citrate <=> Isocitrate (R01324, EC 4.2.1.3). Catalysed by aconitate hydratase A / 2-methylisocitrate dehydratase: NOX80_00055.
3. Isocitrate => 2-Oxoglutarate. Isocitrate + NADP+ <=> Oxalosuccinate + NADPH + H+ (R01899, EC 1.1.1.42). Catalysed by isocitrate dehydrogenase: NOX80_11845. Then: Oxalosuccinate <=> 2-Oxoglutarate + CO2 (R00268, EC 1.1.1.42). Catalysed by isocitrate dehydrogenase: NOX80_11845. Alternatively: Isocitrate + NADP+ <=> 2-Oxoglutarate + CO2 + NADPH + H+ (R00267, EC 1.1.1.42). Catalysed by isocitrate dehydrogenase: NOX80_11845.
4. 2-Oxoglutarate + Enzyme N6-(lipoyl)lysine => [Dihydrolipoyllysine-residue succinyltransferase] S-succinyldihydrolipoyllysine. 2-Oxoglutarate + Thiamin diphosphate <=> 3-Carboxy-1-hydroxypropyl-ThPP + CO2 (R00621, EC 1.2.4.2). Catalysed by 2-oxoglutarate dehydrogenase E1 component: NOX80_02185. Then: 3-Carboxy-1-hydroxypropyl-ThPP + Enzyme N6-(lipoyl)lysine <=> [Dihydrolipoyllysine-residue succinyltransferase] S-succinyldihydrolipoyllysine + Thiamin diphosphate (R03316, EC 1.2.4.2). Catalysed by 2-oxoglutarate dehydrogenase E1 component: NOX80_02185. Alternatively: 2-Oxoglutarate + Enzyme N6-(lipoyl)lysine <=> [Dihydrolipoyllysine-residue succinyltransferase] S-succinyldihydrolipoyllysine + CO2 (R01700, EC 1.2.4.2). Catalysed by 2-oxoglutarate dehydrogenase E1 component: NOX80_02185.
5. [Dihydrolipoyllysine-residue succinyltransferase] S-succinyldihydrolipoyllysine <=> Succinyl-CoA + Enzyme N6-(dihydrolipoyl)lysine. Succinyl-CoA + Enzyme N6-(dihydrolipoyl)lysine <=> CoA + [Dihydrolipoyllysine-residue succinyltransferase] S-succinyldihydrolipoyllysine (R02570, EC 2.3.1.61). Catalysed by 2-oxoglutarate dehydrogenase E2 component (dihydrolipoamide succinyltransferase): odhB (NOX80_02180), NOX80_08485.
6. Enzyme N6-(dihydrolipoyl)lysine <=> Enzyme N6-(lipoyl)lysine. Enzyme N6-(dihydrolipoyl)lysine + NAD+ <=> Enzyme N6-(lipoyl)lysine + NADH + H+ (R07618, EC 1.8.1.4). Catalysed by dihydrolipoyl dehydrogenase: lpdA (NOX80_12480), lpdA (NOX80_15550).
7. Succinyl-CoA <=> Succinate. ATP + Succinate + CoA <=> ADP + Orthophosphate + Succinyl-CoA (R00405, EC 6.2.1.5). Catalysed by succinyl-CoA synthetase alpha subunit: sucD (NOX80_13465); succinyl-CoA synthetase beta subunit: sucC (NOX80_15415). Alternatively: Succinyl-CoA + Acetate <=> Acetyl-CoA + Succinate (R10343, EC 2.8.3.18). Catalysed by succinyl-CoA:acetate CoA-transferase: NOX80_15270.
8. Succinate <=> Fumarate. Quinone + Succinate <=> Hydroquinone + Fumarate (R02164, EC 1.3.5.1). Catalysed by succinate dehydrogenase flavoprotein subunit: NOX80_02600, NOX80_11590; succinate dehydrogenase iron-sulfur subunit: NOX80_02595, NOX80_11595; succinate dehydrogenase cytochrome b subunit: NOX80_02605, NOX80_11585.
9. Fumarate <=> (S)-Malate. (S)-Malate <=> Fumarate + H2O (R01082, EC 4.2.1.2). Catalysed by fumarate hydratase, class II: fumC (NOX80_10000).
10. (S)-Malate => Oxaloacetate. (S)-Malate + NAD+ <=> Oxaloacetate + NADH + H+ (R00342, EC 1.1.1.37). Catalysed by malate dehydrogenase: mdh (NOX80_17800). Alternatively: (S)-Malate + Quinone <=> Oxaloacetate + Hydroquinone (R00361, EC 1.1.5.4). Catalysed by malate dehydrogenase (quinone): NOX80_16710.

[Pyruvate oxidation, pyruvate => acetyl-CoA (module M00307, complete in this genome)]
1. Pyruvate + Thiamin diphosphate => 2-(alpha-Hydroxyethyl)thiamine diphosphate. Pyruvate + Thiamin diphosphate <=> 2-(alpha-Hydroxyethyl)thiamine diphosphate + CO2 (R00014, EC 1.2.4.1). Catalysed by pyruvate dehydrogenase E1 component subunit alpha: pdhA (NOX80_06850); pyruvate dehydrogenase E1 component subunit beta: NOX80_06265.
2. 2-(alpha-Hydroxyethyl)thiamine diphosphate + Enzyme N6-(lipoyl)lysine <=> [Dihydrolipoyllysine-residue acetyltransferase] S-acetyldihydrolipoyllysine + Thiamin diphosphate (R03270, EC 1.2.4.1). Catalysed by pyruvate dehydrogenase E1 component subunit alpha: pdhA; pyruvate dehydrogenase E1 component subunit beta: NOX80_06265.
3. [Dihydrolipoyllysine-residue acetyltransferase] S-acetyldihydrolipoyllysine <=> Acetyl-CoA + Enzyme N6-(dihydrolipoyl)lysine. Acetyl-CoA + Enzyme N6-(dihydrolipoyl)lysine <=> CoA + [Dihydrolipoyllysine-residue acetyltransferase] S-acetyldihydrolipoyllysine (R02569, EC 2.3.1.12). Catalysed by pyruvate dehydrogenase E2 component (dihydrolipoyllysine-residue acetyltransferase): NOX80_06855.
  Alternative to steps 1-3: Pyruvate => Acetyl-CoA. Pyruvate + CoA + NAD+ <=> Acetyl-CoA + CO2 + NADH + H+ (R00209, EC 1.2.1.104). Catalysed by pyruvate dehydrogenase E1 component subunit alpha: pdhA; pyruvate dehydrogenase E1 component subunit beta: NOX80_06265; dihydrolipoyl dehydrogenase: lpdA; pyruvate dehydrogenase E2 component (dihydrolipoyllysine-residue acetyltransferase): NOX80_06855.
4. Enzyme N6-(dihydrolipoyl)lysine <=> Enzyme N6-(lipoyl)lysine. Reaction R07618 (lpdA), as in step 6 of module M00009.

[Further reactions]
  Oxaloacetate => Phosphoenolpyruvate. ATP + Oxaloacetate <=> ADP + Phosphoenolpyruvate + CO2 (R00341, EC 4.1.1.49). Catalysed by phosphoenolpyruvate carboxykinase (ATP): pckA (NOX80_01765).

[Modules complete in this genome]
  Citrate cycle, first carbon oxidation, oxaloacetate => 2-oxoglutarate (M00010)
  Citrate cycle, second carbon oxidation, 2-oxoglutarate => oxaloacetate (M00011)
  Gluconeogenesis, oxaloacetate => fructose-6P (M00003)
  Citrate cycle (TCA cycle, Krebs cycle) (M00009)
  Pyruvate oxidation, pyruvate => acetyl-CoA (M00307)
